Prephenate biosynthesis in Aneurinibacillus danicus

Class: Metabolic intermediate biosynthesis. Proteins placed by automatic annotation (unreviewed entries).

Sub-pathway: prephenate from chorismate
Step 1 of 1: chorismate mutase (EC 5.4.99.5). Genes: aroH (ADA01nite_16950, A0A511V5L4)
  chorismate = prephenate [RHEA:13897]
